# Protein homeostasis > ubiquitin-proteasome system > ubiquitin-fold protein conjugation > Cullin-based ubiquitylation complexes > CUL3-BTB E3 ubiquitin ligase complexes > BTB/POZ substrate adaptor activities > substrate adaptor (NPY)

Organism: Saccharum spontaneum
Source: MapMan bin assignment (PLAZA 5.0)

Genes assigned to this bin (14):
- Sspon.01G0005820-1P
- Sspon.02G0004320-2B
- Sspon.02G0029920-1A
- Sspon.01G0045280-1T
- Sspon.02G0029920-3C
- Sspon.08G0012780-2B
- Sspon.02G0029920-2B
- Sspon.01G0045280-1B
- Sspon.02G0004320-1A
- Sspon.01G0005820-2B
- Sspon.08G0012780-3C
- Sspon.01G0005820-1A
- Sspon.01G0045280-2D
- Sspon.02G0029920-4D

Identifier: 19.2.2.8.2.2.8
Parent bin: Protein homeostasis > ubiquitin-proteasome system > ubiquitin-fold protein conjugation > Cullin-based ubiquitylation complexes > CUL3-BTB E3 ubiquitin ligase complexes > BTB/POZ substrate adaptor activities
